Organism: Zea mays
Source: MapMan bin assignment (MapMan store resource 537)

Genes assigned to this bin (4):
- LOC103647679 (AP-3 complex subunit mu)
- LOC100273129 (uncharacterized LOC100273129)
- LOC103652589 (AP-3 complex subunit mu)
- Zm00001d002305

MapMan bin: Vesicle trafficking > multi-pathway trafficking regulation > clathrin coated vesicle (CCV) machinery > AP-3 cargo adaptor complex > medium subunit mu (AP3M)
Identifier: 22.5.1.4.3
Parent bin: Vesicle trafficking > multi-pathway trafficking regulation > clathrin coated vesicle (CCV) machinery > AP-3 cargo adaptor complex
